UDP-alpha-D-glucuronate biosynthesis in Pararobbsia alpina

Class: Nucleotide-sugar biosynthesis. Proteins placed by automatic annotation (unreviewed entries).

Sub-pathway: UDP-alpha-D-glucuronate from UDP-alpha-D-glucose
Step 1 of 1: UDP-glucose 6-dehydrogenase (EC 1.1.1.22). Genes: rkpK_2 (LMG28138_01351, A0A6S7B7G7), rkpK_1 (LMG28138_01221, A0A6S7CJE7)
  UDP-alpha-D-glucose + 2 NAD(+) + H2O = UDP-alpha-D-glucuronate + 2 NADH + 3 H(+) [RHEA:23596]
